Gluconeogenesis in Nakaseomyces glabratus CBS 138

Class: Carbohydrate biosynthesis. Proteins placed by automatic annotation (unreviewed entries).

Member: pyruvate carboxylase (EC 6.4.1.1). Genes: PYC2 (CAGL0K06787g, Q6FMM6), PYC1 (CAGL0F06941g, Q6FU24)
  hydrogencarbonate + pyruvate + ATP = oxaloacetate + ADP + phosphate + H(+) [RHEA:20844]
